Organism: Alteribacillus persepolensis. Proteins placed by automatic annotation (unreviewed entries).

Other members. Genes: SAMN05192534_11094 (A0A1G8EW34)

Pathway: L-phenylalanine degradation (amino-acid degradation) in Alteribacillus persepolensis.
